Fe-Mo cofactor biosynthesis in Stackebrandtia endophytica

Class: Cofactor biosynthesis. Proteins placed by automatic annotation (unreviewed entries).

Other members. Genes: FB566_2893 (A0A543AXM8)
